# Protein homeostasis > ubiquitin-proteasome system > membrane-associated protein degradation > ER-associated protein degradation (ERAD) > substrate processing > E4 multiubiquitination enzyme (UFD2)

Organism: Miscanthus sinensis
Source: MapMan bin assignment (PLAZA 5.0)

Genes assigned to this bin (4):
Misin01G315800, Misin02G304800, Misin02G305000, Misin02G305100

Identifier: 19.2.4.2.3.1
Parent bin: Protein homeostasis > ubiquitin-proteasome system > membrane-associated protein degradation > ER-associated protein degradation (ERAD) > substrate processing
